CTP biosynthesis via de novo pathway in Microthyrium microscopicum

Class: Pyrimidine metabolism. Proteins placed by automatic annotation (unreviewed entries).

Sub-pathway: CTP from UDP
Step 2 of 2: CTP synthase (glutamine hydrolyzing) (EC 6.3.4.2). Genes: BT63DRAFT_420736 (A0A6A6UUN6)
  UTP + L-glutamine + ATP + H2O = CTP + L-glutamate + ADP + phosphate + 2 H(+) [RHEA:26426]
